One subsystem of 451644.16 (emmamglass/ProbioticsAndWomensHealth), a genome-scale metabolic model of Mycolicibacterium senegalense: 12 reactions and 8 genes.
The model file names no subsystems; reactions are grouped by the subsystem or pathway that their identifiers have in BiGG, VMH, KEGG or MetaCyc, so a group may be only a fragment of its pathway.
Identifiers like myv:G155_05970 are KEGG genes, often of other species, which seem to stand in for this genome's matching genes.

1. Pyridoxine:oxygen oxidoreductase (deaminating), EC 1.1.3.12, 1.4.3.5
   Pyridoxol + O2 -> Pyridoxal + H2O2  (cytosol)
   Genes: myv:G155_05970

2. Rxnbwi-11.D, EC 2.7.1.35
   ATP + Pyridoxal <-> ADP + Pyridoxal phosphate + H+  (cytosol)
   Genes: mft:XA26_04740 or rsk:RSKD131_0231

3. PYRIDOXINE-4-DEHYDROGENASE-RXN, EC 1.1.1.65
   NADP + Pyridoxol <-> NADPH + H+ + Pyridoxal  (cytosol)
   Genes: mft:XA26_40370 or rru:Rru_A1059

4. Pyridoxamine:oxygen oxidoreductase (deaminating), EC 1.4.3.5
   PM + H2O + O2 -> NH3 + H2O2 + Pyridoxal  (cytosol)
   Genes: myv:G155_05970

5. 2.7.1.35 (Plastidal), EC 2.7.1.-
   ATP + Pyridoxol <-> ADP + H+ + Pyridoxine phosphate  (cytosol)
   Genes: mft:XA26_04740 or rsk:RSKD131_0231

6. 1.4.3.5 (Plastidal)
   Pyridoxine phosphate + O2 -> Pyridoxal phosphate + H2O2  (cytosol)
   Genes: myv:G155_05970

7. 2.7.1.35 (Plastidal)
   ATP + PM <-> ADP + H+ + Pyridoxamine phosphate  (cytosol)
   Genes: mft:XA26_04740 or rsk:RSKD131_0231

8. 1.4.3.5 (Plastidal)
   Pyridoxamine phosphate + H2O + O2 -> NH3 + Pyridoxal phosphate + H2O2  (cytosol)
   Genes: myv:G155_05970

9. O-Phospho-4-hydroxy-L-threonine phospho-lyase (adding water), EC 4.2.3.1
   4-(Phosphonooxy)-threonine + H2O -> 4-Hydroxy-L-threonine + Phosphate  (cytosol)
   Genes: mft:XA26_43620

10. NAD-dependent threonine 4-phosphate dehydrogenase, EC 1.1.1.262
   NAD + 4-(Phosphonooxy)-threonine <-> 2-Amino-3-oxo-4-phosphonooxybutyrate + NADH + H+  (cytosol)
   Genes: rhj:HZY79_12550

11. rxn05116
   H+ + 2-Amino-3-oxo-4-phosphonooxybutyrate -> 3-Amino-2-oxopropyl phosphate + CO2  (cytosol)
   Genes: rhj:HZY79_12550

12. O-Phospho-4-hydroxy-L-threonine:2-oxoglutarate aminotransferase, EC 2.6.1.52
   4-(Phosphonooxy)-threonine + 2-Oxoglutarate <-> 2-Oxo-3-hydroxy-4-phosphobutanoate + L-Glutamate  (cytosol)
   Genes: mft:XA26_11700

Subsystem: Vitamin B6 metabolism